# External stimuli response > symbiont > symbiosis signalling pathway > CCaMK-IPD3 kinase complex

Organism: Gossypium hirsutum
Source: MapMan bin assignment (PLAZA 5.0)

External stimuli response > symbiont > symbiosis signalling pathway > CCaMK-IPD3 kinase complex > component CCaMK (2):
Gohir.A06G170800, Gohir.D06G178600

External stimuli response > symbiont > symbiosis signalling pathway > CCaMK-IPD3 kinase complex > component IPD3/CYCLOPS (2):
- Gohir.D12G205200
- Gohir.A12G202500

Identifier: 26.10.1.5
Parent bin: External stimuli response > symbiont > symbiosis signalling pathway
Child terms with annotated genes: External stimuli response > symbiont > symbiosis signalling pathway > CCaMK-IPD3 kinase complex > component CCaMK (2); External stimuli response > symbiont > symbiosis signalling pathway > CCaMK-IPD3 kinase complex > component IPD3/CYCLOPS (2)
